Organism: Brassica rapa FPsc
Source: Brapa_fpscCyc enzyme list, placed on PMN pathways by enzyme name (computationally predicted pathway/genome database)

Reaction steps:
1. S-adenosyl-L-methionine + O-phosphoethanolamine => H+ + S-adenosyl-L-homocysteine + N-methylethanolamine phosphate (EC 2.1.1.103)
   enzyme: phosphoethanolamine N-methyltransferase, encoded by Brara.D00844, Brara.F00417, Brara.H03049, Brara.G02312, Brara.E02393, Brara.E00604, Brara.C00625, Brara.J02611, Brara.J00256
2. H+ + N-methylethanolamine phosphate + CTP => CDP-N-methylethanolamine + diphosphate (EC 2.7.7.57)
   no enzyme is linked to this step in the database
3. CDP-N-methylethanolamine + a 1,2-diacyl-sn-glycerol => a phosphatidyl-N-methylethanolamine + CMP + H+ (EC 2.7.8)
   no enzyme is linked to this step in the database
4. S-adenosyl-L-methionine + a phosphatidyl-N-methylethanolamine => a phosphatidyl-N-dimethylethanolamine + H+ + S-adenosyl-L-homocysteine (EC 2.1.1.71)
   enzyme: phosphatidyl-N-methylethanolamine N-methyltransferase, encoded by Brara.G02884, Brara.E03640, Brara.B02389
5. S-adenosyl-L-methionine + a phosphatidyl-N-dimethylethanolamine => a phosphatidylcholine + S-adenosyl-L-homocysteine + H+ (EC 2.1.1.71)
   no enzyme is linked to this step in the database

Genes (12): Brara.D00844, Brara.F00417, Brara.H03049, Brara.G02312, Brara.E02393, Brara.E00604, Brara.C00625, Brara.J02611, Brara.J00256, Brara.G02884, Brara.E03640, Brara.B02389

This is the pathway phosphatidylcholine biosynthesis III

Identifier: PWY4FS-3
Pathway class: Phosphatidylcholine Biosynthesis
Evidence in the reference record: experimental
References: PMID 16666464, 16666397, 7998981

Summary (from the reference record of this pathway):
Phosphatidylcholine is one of the major constituents of membrane phospholipids (see superpathway of phospholipid biosynthesis II (plants)). The phosphatidylcholine biosynthetic pathways vary among different organisms. There are at least four alternative routes have been reported in plants. Two additional routes were reported in animals[PMID 438165] and bacteria[PMID 10858449]. 1) The Kennedy pathway (phosphatidylcholine biosynthesis I) depends on choline kinase and on the availability of choline. 2) The second pathway (phosphatidylcholine biosynthesis II) depends on three consecutive N-methylation steps that are carried out on phospho-bases, phosphoethanolamine, phospho-N-methylethanolamine, and phospho-N-dimethylethanolamine. 3) The third pathway (depicted here) depends on an initial N-methylation with phospho-base phosphoethanolamine, and followed by two downstream N-methylations on phosphatidyl-bases, phosphatidyl-N-methylethanolamine and phosphatidyl-N-dimethylethanolamine. In plants, phosphatidyl-N-methylethanolamine is believed to be derived from CDP-methylethanolamine, whereas in animals, it is a direct methylation product from phosphatidylethanolamine[PMID 438165]. 4) The forth pathway (phosphatidylcholine biosynthesis IV) depends on two N-methylations with phospho-base phosphoethanolamine and phospho-N-methylethanolamine, followed by a downstream N-methylation on phosphatidyl-base phosphatidyl-N-dimethylethanolamine. Radio tracer experiments with crude cell extracts suggested such a pathway in soybean and carrot [PMID 16666464].
